One subsystem of Path2Models BMID000000141736, a genome-scale metabolic model of Sclerotinia sclerotiorum (strain ATCC 18683 / 1980 / Ss-1): 2 reactions and 3 genes.
The model assigns no subsystems; reactions are grouped by the KEGG pathway of their KEGG reaction, so a group may be only a fragment of its pathway. Arrows are two-way because the pipeline did not curate directions.

1. myo-Inositol:oxygen oxidoreductase, EC 1.13.99.1
   H(+) + H2O + D-glucopyranuronate ⇌ myo-inositol + dioxygen  (intracellular)
   Genes: SS1G_12677

2. L-Gulono-1,4-lactone lactonohydrolase, EC 3.1.1.17, 3.1.1.25
   H2O + L-gulono-1,4-lactone ⇌ H(+) + L-gulonate  (intracellular)
   Genes: SS1G_04903 or SS1G_13841

Subsystem: Ascorbate and aldarate metabolism